Pathway: Sphingolipid metabolism - Tahibacter amnicola
KEGG pathway tamn00600
Organism: Tahibacter amnicola (Prokaryotes > Bacteria > other Gammaproteobacteria > Tahibacter)
The steps and any description are KEGG's general ones. This genome's genes are matched to them by orthology.
Class: Metabolism > Lipid metabolism

Reactions:
Gangliotriaosylceramide-II3 sulfate => Lactosylceramide sulfate. Gangliotriaosylceramide-II3 sulfate + H2O <=> Lactosylceramide sulfate + N-Acetyl-D-galactosamine (R12963, EC 3.2.1.52). Catalysed by hexosaminidase: N4264_04820.
Globoside => alpha-D-Galactosyl-(1->4)-beta-D-galactosyl-(1->4)-beta-D-glucosyl-(1<->1)-ceramide. alpha-D-Galactosyl-(1->4)-beta-D-galactosyl-(1->4)-beta-D-glucosyl-(1<->1)-ceramide + N-Acetyl-D-galactosamine <=> Globoside + H2O (R04184, EC 3.2.1.52). Catalysed by hexosaminidase: N4264_04820.
N-Acetyl-D-galactosaminyl-(N-acetylneuraminyl)-D-galactosyl-D-glucosylceramide => GM3. N-Acetyl-D-galactosaminyl-(N-acetylneuraminyl)-D-galactosyl-D-glucosylceramide + H2O <=> GM3 + N-Acetyl-D-galactosamine (R04586, EC 3.2.1.52). Catalysed by hexosaminidase: N4264_04820.
GA2 => Lactosylceramide. GA2 + H2O <=> Lactosylceramide + N-Acetyl-D-galactosamine (R03492, EC 3.2.1.52). Catalysed by hexosaminidase: N4264_04820.
